ASPM: predicted functional interactions
Reactome functional interaction network. Organism: Homo sapiens.

- ASPM has a predicted functional interaction (classifier score) with ANLN (0.94), AURKA (0.98), AURKB (0.90), BIRC5 (0.90), BRCA2 (0.88), BRIP1 (0.90), BUB1 (0.90), BUB1B (0.91), CCNA2 (0.93), CCNB1 (0.93), CCNB2 (0.90), CDC20 (0.91), CDC25C (0.89), CDC6 (0.89), CDC7 (0.89), CDCA2 (0.92), CDCA8 (0.93), CDK1 (0.91), CENPA (0.92), CENPF (0.89), CEP55 (0.91), ECT2 (0.97), ERCC6L (0.94), FAM83D (0.88), FANCD2 (0.92), FBXO5 (0.95), KATNA1 (0.94), KATNB1 (0.94), KIF11 (0.88), KIF14 (0.93), KIF18B (0.89), KIF20B (0.92), KIF23 (0.96), KIF2C (0.93), KIFC1 (0.96), KNL1 (0.90), KNTC1 (0.91), MAD2L1 (0.91), MSH2 (0.88), NCAPD2 (0.95), NCAPG (0.91), NCAPG2 (0.95), NCAPH (0.90), NDC80 (0.96), NEK2 (0.90), NUF2 (0.91), NUSAP1 (0.90), OIP5 (0.91), PLK1 (0.91), PRC1 (0.92), PTTG1 (0.90), RACGAP1 (0.93), SGO1 (0.91), SGO2 (0.91), SKA1 (0.90), SKA3 (0.92), SMC2 (0.92), SMC4 (0.89), SPAG5 (0.94), SPC25 (0.88), TACC3 (0.93), TPX2 (0.92), TRIP13 (0.92), TTK (0.92), WDR62 (0.91), ZWILCH (0.88), ZWINT (0.91).